Cell wall organisation > hemicellulose > xyloglucan > modification and degradation > xyloglucan O-acetyltransferase (AXY9)
Fragaria vesca, MapMan bin assignment (PLAZA 5.0)

Identifier: 21.2.1.2.1
Parent bin: Cell wall organisation > hemicellulose > xyloglucan > modification and degradation

Genes assigned to this bin (1):
- FvH4_1g27360
